GMP biosynthesis in Granulicella aggregans

Class: Purine metabolism. Proteins placed by automatic annotation (unreviewed entries).

Sub-pathway: GMP from XMP (L-Gln route)
Step 1 of 1: GMP synthase (glutamine-hydrolyzing) (EC 6.3.5.2). Genes: guaA (HDF16_002582, A0A7W7ZDF2)
  XMP + L-glutamine + ATP + H2O = GMP + L-glutamate + AMP + diphosphate + 2 H(+) [RHEA:11680]
